# Protein modification > phosphorylation > CMGC protein kinase superfamily

Organism: Triticum dicoccoides
Source: MapMan bin assignment (PLAZA 5.0)

Protein modification > phosphorylation > CMGC protein kinase superfamily > CDK protein kinase families (42):
- LOC119273834 (cyclin-dependent kinase E-1)
- LOC119275367 (probable serine/threonine-protein kinase At1g54610)
- LOC119278066 (cyclin-dependent kinase D-1)
- LOC119286253 (cyclin-dependent kinase B1-1-like)
- LOC119286566 (probable serine/threonine-protein kinase At1g54610)
- LOC119292091 (cyclin-dependent kinase A-1-like)
- LOC119295201 (probable serine/threonine-protein kinase At1g54610)
- LOC119295521 (cyclin-dependent kinase B1-1)
- LOC119300721 (probable serine/threonine-protein kinase At1g54610)
- LOC119304173 (cyclin-dependent kinase A-1)
- LOC119308448 (cyclin-dependent kinase B1-1-like)
- LOC119314733 (cyclin-dependent kinase A-2-like)
- LOC119317025 (cyclin-dependent kinase G-1-like)
- LOC119322946 (cyclin-dependent kinase A-2)
- LOC119323126 (cyclin-dependent kinase G-1-like)
- LOC119324519 (probable serine/threonine-protein kinase At1g54610)
- LOC119329286 (cyclin-dependent kinase F-1-like)
- LOC119330284 (cyclin-dependent kinase B2-1)
- LOC119337261 (cyclin-dependent kinase F-1-like)
- LOC119337912 (cyclin-dependent kinase E-1)
- LOC119338019 (cyclin-dependent kinase B2-1-like)
- LOC119341679 (cyclin-dependent kinase C-2-like)
- LOC119341901 (cyclin-dependent kinase D-1-like)
- LOC119363122 (protein IMPAIRED IN BABA-INDUCED STERILITY 1-like)
- LOC119364696 (cyclin-dependent kinase G-2-like)
- TRIDC1AG036670
- TRIDC2AG014360
- TRIDC2AG023320
- TRIDC2AG050100
- TRIDC2BG017360
- TRIDC3AG017140
- TRIDC3AG070960
- TRIDC3BG069730
- TRIDC3BG080970
- TRIDC4AG020760
- TRIDC4BG027940
- TRIDC5AG011530
- TRIDC5AG024390
- TRIDC5BG013450
- TRIDC6AG028700
- TRIDC7AG044780
- TRIDC7BG036220

Protein modification > phosphorylation > CMGC protein kinase superfamily > protein kinase (CLK/LAMMER) (6):
- LOC119316987 (serine/threonine-protein kinase AFC2-like)
- LOC119317299 (serine/threonine-protein kinase AFC1-like)
- LOC119322420 (serine/threonine-protein kinase AFC1-like)
- TRIDC3AG031640
- TRIDC5AG054050
- TRIDC5BG058020

Protein modification > phosphorylation > CMGC protein kinase superfamily > protein kinase (DYRK) (13):
TRIDC6BG048470-105758 TRIDC2AG062820 TRIDC6AG041560 TRIDC3BG057020 TRIDC5BG000180 TRIDC3AG050630 TRIDC4BG007020 TRIDC5AG000690 LOC119294857 LOC119324295 TRIDC2BG066620 LOC119286861 TRIDC1BG049380

Protein modification > phosphorylation > CMGC protein kinase superfamily > protein kinase (GSK) (15):
LOC119267498, LOC119267763, LOC119275332, LOC119275706, LOC119292626, LOC119323493, LOC119336130, LOC119363836, LOC119368500, TRIDC1AG028620, TRIDC1BG021540, TRIDC4AG051870, TRIDC4AG053820, TRIDC5BG076350, TRIDC5BG078690

Protein modification > phosphorylation > CMGC protein kinase superfamily > protein kinase (SRPK) (6):
TRIDC5BG055770, TRIDC5AG051580, LOC119363618, TRIDC5AG056550, TRIDC5BG060660, LOC119354572

Protein modification > phosphorylation > CMGC protein kinase superfamily > protein kinase (MAPK) (35):
- LOC119268445 (mitogen-activated protein kinase 10-like)
- LOC119268484 (mitogen-activated protein kinase 16-like)
- LOC119268581 (mitogen-activated protein kinase 8)
- LOC119276336 (mitogen-activated protein kinase 10)
- LOC119276474 (mitogen-activated protein kinase 8-like)
- LOC119293754 (mitogen-activated protein kinase 10-like)
- LOC119315254 (mitogen-activated protein kinase 3)
- LOC119320135 (mitogen-activated protein kinase 3)
- LOC119324299 (mitogen-activated protein kinase 12-like)
- LOC119324441 (mitogen-activated protein kinase 14-like)
- LOC119327946 (mitogen-activated protein kinase 1)
- LOC119328306 (mitogen-activated protein kinase 11-like)
- LOC119331554 (mitogen-activated protein kinase 2-like)
- LOC119331739 (mitogen-activated protein kinase 12-like)
- LOC119335676 (mitogen-activated protein kinase 6)
- LOC119335813 (mitogen-activated protein kinase 4-like)
- LOC119336339 (mitogen-activated protein kinase 11)
- LOC119338382 (mitogen-activated protein kinase 2)
- LOC119349585 (mitogen-activated protein kinase 7-like)
- LOC119364586 (mitogen-activated protein kinase 14)
- TRIDC1AG027930
- TRIDC1AG059290
- TRIDC1AG061100
- TRIDC1BG070050
- TRIDC1BG071030
- TRIDC2AG005360
- TRIDC3BG039070
- TRIDC4AG014520
- TRIDC4BG035610
- TRIDC5AG044220
- TRIDC5BG048180
- TRIDC7AG002740
- TRIDC7AG012850
- TRIDC7AG058780
- TRIDC7BG001200

Protein modification > phosphorylation > CMGC protein kinase superfamily > protein kinase (RCK) (6):
- TRIDC5BG079810
- TRIDC6AG041340
- LOC119287424 (cyclin-dependent kinase F-3-like)
- TRIDC6BG048300
- LOC119328225 (cyclin-dependent kinase F-4-like)
- LOC119288087 (cyclin-dependent kinase F-4-like)

Protein modification > phosphorylation > CMGC protein kinase superfamily > protein kinase (STN) (4):
LOC119283929, LOC119348694, LOC119289796, TRIDC1BG062180

Protein modification > phosphorylation > CMGC protein kinase superfamily > CK-II protein kinase heterodimer (14):
- LOC119275544 (putative casein kinase II subunit beta-4)
- LOC119303243 (casein kinase II subunit alpha-2-like)
- LOC119311923 (casein kinase II subunit alpha-2-like)
- LOC119354585 (putative casein kinase II subunit beta-4)
- LOC119354734 (casein kinase II subunit alpha-2)
- LOC119355932 (casein kinase II subunit beta-1-like)
- LOC119363885 (casein kinase II subunit alpha-2-like)
- LOC119365080 (casein kinase II subunit beta-1-like)
- TRIDC1BG037930
- TRIDC4AG006920
- TRIDC4BG044210
- TRIDC5AG058300
- TRIDC5AG077080
- TRIDC5BG062250

Identifier: 18.4.3
Parent bin: Protein modification > phosphorylation
Child terms with annotated genes: Protein modification > phosphorylation > CMGC protein kinase superfamily > CDK protein kinase families (42); Protein modification > phosphorylation > CMGC protein kinase superfamily > protein kinase (CLK/LAMMER) (6); Protein modification > phosphorylation > CMGC protein kinase superfamily > protein kinase (DYRK) (13); Protein modification > phosphorylation > CMGC protein kinase superfamily > protein kinase (GSK) (15); Protein modification > phosphorylation > CMGC protein kinase superfamily > protein kinase (SRPK) (6); Protein modification > phosphorylation > CMGC protein kinase superfamily > protein kinase (MAPK) (35); Protein modification > phosphorylation > CMGC protein kinase superfamily > protein kinase (RCK) (6); Protein modification > phosphorylation > CMGC protein kinase superfamily > protein kinase (STN) (4); Protein modification > phosphorylation > CMGC protein kinase superfamily > CK-II protein kinase heterodimer (14)
